Organism: Ananas comosus
Source: MapMan bin assignment (PLAZA 5.0)

Genes assigned to this bin (1):
- LOC109714157 (ribosomal large subunit pseudouridine synthase B)

MapMan bin: Protein biosynthesis > ribosome biogenesis > rRNA biosynthesis > post-transcriptional rRNA modification > pseudouridylation > rRNA pseudouridine synthase (RsuA)
Identifier: 17.1.1.2.2.2
Parent bin: Protein biosynthesis > ribosome biogenesis > rRNA biosynthesis > post-transcriptional rRNA modification > pseudouridylation
